Organism: Sulfurimonas gotlandica GD1. Proteins placed by automatic annotation (unreviewed entries).

Sub-pathway: N(2)-acetyl-L-ornithine from L-glutamate
Step 1 of 4: amino-acid N-acetyltransferase (EC 2.3.1.1); glutamate N-acetyltransferase (EC 2.3.1.35). Genes: argJ (SMGD1_0654, B6BKX0)
  L-glutamate + acetyl-CoA = N-acetyl-L-glutamate + CoA + H(+) [RHEA:24292]
  N(2)-acetyl-L-ornithine + L-glutamate = N-acetyl-L-glutamate + L-ornithine [RHEA:15349]
Step 2 of 4: acetylglutamate kinase (EC 2.7.2.8). Genes: argB (SMGD1_0158, B6BLM7)
  N-acetyl-L-glutamate + ATP = N-acetyl-L-glutamyl 5-phosphate + ADP [RHEA:14629]
Step 3 of 4: N-acetyl-gamma-glutamyl-phosphate reductase (EC 1.2.1.38). Genes: argC (SMGD1_0607, B6BKS4)
  N-acetyl-L-glutamate 5-semialdehyde + phosphate + NADP(+) = N-acetyl-L-glutamyl 5-phosphate + NADPH + H(+) [RHEA:21588]

Sub-pathway: carbamoyl phosphate from bicarbonate
Step 1 of 1: carbamoyl-phosphate synthase (glutamine-hydrolyzing) (EC 6.3.5.5). Genes: carA (SMGD1_1512, H1FTS2)
  hydrogencarbonate + L-glutamine + 2 ATP + H2O = carbamoyl phosphate + L-glutamate + 2 ADP + phosphate + 2 H(+) [RHEA:18633]
  L-glutamine + H2O = L-glutamate + NH4(+) [RHEA:15889]
Step 1 of 1: carbamoyl-phosphate synthase (glutamine-hydrolyzing) (EC 6.3.5.5); carbamoyl-phosphate synthase (ammonia) (EC 6.3.4.16). Genes: carB (SMGD1_0459, B6BKD1)
  hydrogencarbonate + L-glutamine + 2 ATP + H2O = carbamoyl phosphate + L-glutamate + 2 ADP + phosphate + 2 H(+) [RHEA:18633]
  hydrogencarbonate + NH4(+) + 2 ATP = carbamoyl phosphate + 2 ADP + phosphate + 2 H(+) [RHEA:18029]

Sub-pathway: L-arginine from L-ornithine and carbamoyl phosphate
Step 2 of 3: argininosuccinate synthase (EC 6.3.4.5). Genes: argG (SMGD1_2306, B6BMQ4)
  L-citrulline + L-aspartate + ATP = 2-(N(omega)-L-arginino)succinate + AMP + diphosphate + H(+) [RHEA:10932]
Step 3 of 3: argininosuccinate lyase (EC 4.3.2.1). Genes: argH (SMGD1_0147, B6BLL6)
  2-(N(omega)-L-arginino)succinate = fumarate + L-arginine [RHEA:24020]

Pathway: L-arginine biosynthesis (amino-acid biosynthesis) in Sulfurimonas gotlandica GD1.
